# Cell cycle organisation > cell cycle control > regulation

Organism: Aegilops tauschii
Source: MapMan bin assignment (PLAZA 5.0)

Cell cycle organisation > cell cycle control > regulation > MuvB/DREAM regulatory complexes (12):
- AET3Gv20645000
- AET3Gv20233700
- AET5Gv20018400
- AET6Gv20544100
- AET4Gv20661000
- AET3Gv20701900
- AET2Gv20673700
- AET7Gv20845400
- AET1Gv20359900
- AET5Gv20342800
- AET0Gv20036100
- AET2Gv20052300

Cell cycle organisation > cell cycle control > regulation > key regulator (RBR) (2):
AET7Gv20648500 AET4Gv20371900

Cell cycle organisation > cell cycle control > regulation > transcription factor (DEL) (2):
- AET6Gv20770700
- AET7Gv20502700

Cell cycle organisation > cell cycle control > regulation > regulatory kinase (WEE1) (1):
- AET6Gv20258000

Cell cycle organisation > cell cycle control > regulation > regulatory factor (FBL17) (2):
- AET5Gv20170200
- AET5Gv20884000

Cell cycle organisation > cell cycle control > regulation > regulatory helicase (RTEL) (1):
AET3Gv20526200

Identifier: 13.1.2
Parent bin: Cell cycle organisation > cell cycle control
Child terms with annotated genes: Cell cycle organisation > cell cycle control > regulation > MuvB/DREAM regulatory complexes (12); Cell cycle organisation > cell cycle control > regulation > key regulator (RBR) (2); Cell cycle organisation > cell cycle control > regulation > transcription factor (DEL) (2); Cell cycle organisation > cell cycle control > regulation > regulatory kinase (WEE1) (1); Cell cycle organisation > cell cycle control > regulation > regulatory factor (FBL17) (2); Cell cycle organisation > cell cycle control > regulation > regulatory helicase (RTEL) (1)
